L-alanine degradation via transaminase pathway in Grifola frondosa

Class: Amino-acid degradation. Proteins placed by automatic annotation (unreviewed entries).

Other members. Genes: gpt (A0H81_13599, A0A1C7LPI2)
